Galactose metabolism in Nocardiopsis sinuspersici

Class: Carbohydrate metabolism. Proteins placed by automatic annotation (unreviewed entries).

Member: galactokinase (EC 2.7.1.6). Genes: galK (NOSIN_24190, A0A1V3C7P2)
  alpha-D-galactose + ATP = alpha-D-galactose 1-phosphate + ADP + H(+) [RHEA:13553]
Member: UDP-glucose--hexose-1-phosphate uridylyltransferase (EC 2.7.7.12). Genes: NOSIN_24200 (A0A1V3C7B8)
  alpha-D-galactose 1-phosphate + UDP-alpha-D-glucose = alpha-D-glucose 1-phosphate + UDP-alpha-D-galactose [RHEA:13989]
Member: UDP-glucose 4-epimerase (EC 5.1.3.2). Genes: NOSIN_18280 (A0A1V3C400), NOSIN_24195 (A0A1V3C701), NOSIN_25405 (A0A1V3C8E6)
  UDP-alpha-D-glucose = UDP-alpha-D-galactose [RHEA:22168]
